A KEGG organism pathway
Organism: Thermococcus aciditolerans (Prokaryotes > Archaea > Methanobacteriota > Thermococcus)
Projected from a reference pathway through KEGG orthologs, so not all of it need apply to this organism.

Reaction sequence 1:
1) L-Aspartate => Iminoaspartate. L-Aspartate + Oxygen <=> Iminoaspartate + Hydrogen peroxide (R00481, EC 1.4.3.16). Catalysed by L-aspartate oxidase: FPV09_07245.
2) Iminoaspartate => Quinolinate. Quinolinate + 2 H2O + Orthophosphate <=> Iminoaspartate + Glycerone phosphate (R04292, EC 2.5.1.72). Catalysed by quinolinate synthase: nadA (FPV09_07235).
3) Quinolinate => Nicotinate D-ribonucleotide. Nicotinate D-ribonucleotide + Diphosphate + CO2 <=> Quinolinate + 5-Phospho-alpha-D-ribose 1-diphosphate (R03348, EC 2.4.2.19). Catalysed by nicotinate-nucleotide pyrophosphorylase (carboxylating): FPV09_07230.
4) Nicotinate D-ribonucleotide <=> Deamino-NAD+. ATP + Nicotinate D-ribonucleotide <=> Diphosphate + Deamino-NAD+ (R03005, EC 2.7.7.1). Catalysed by nicotinamide-nucleotide adenylyltransferase: FPV09_00185.
5) Deamino-NAD+ => NAD+. ATP + Deamino-NAD+ + Ammonia <=> AMP + Diphosphate + NAD+ (R00189, EC 6.3.1.5). Catalysed by NAD+ synthase: FPV09_08065.

Further reactions:
* Maleic acid <=> Fumarate (R01087, EC 5.2.1.1). Catalysed by maleate isomerase: FPV09_00345.
* Nicotinate D-ribonucleotide <=> Nicotinate. Nicotinate D-ribonucleotide + Diphosphate + ADP + Orthophosphate <=> Nicotinate + 5-Phospho-alpha-D-ribose 1-diphosphate + ATP + H2O + H+ (R01724, EC 6.3.4.21). Catalysed by nicotinate phosphoribosyltransferase: FPV09_10435.
* Nicotinate D-ribonucleotide => Nicotinate D-ribonucleoside. Nicotinate D-ribonucleotide + H2O <=> Nicotinate D-ribonucleoside + Orthophosphate (R03346, EC 3.1.3.5). Catalysed by 5'/3'-nucleotidase: surE (FPV09_03040).
* Nicotinamide => Nicotinate. Nicotinamide + H2O <=> Nicotinate + Ammonia (R01268, EC 3.5.1.19). Catalysed by nicotinamidase/pyrazinamidase: FPV09_06785.
* Nicotinamide D-ribonucleotide <=> NAD+. ATP + Nicotinamide D-ribonucleotide <=> Diphosphate + NAD+ (R00137, EC 2.7.7.1). Catalysed by nicotinamide-nucleotide adenylyltransferase: FPV09_00185.
* NAD+ => NADP+. ATP + NAD+ <=> ADP + NADP+ (R00104, EC 2.7.1.23). Catalysed by NAD+ kinase: FPV09_08840.
* NAD+ => Nicotinamide. NAD+ + Histone N6-acetyl-L-lysine + H2O <=> Nicotinamide + Histone-L-lysine + O-Acetyl-ADP-ribose + H+ (R10633, EC 2.3.1.286). Catalysed by NAD-dependent protein deacetylase/lipoamidase: FPV09_02270.
* NAD+ => Nicotinamide. NAD+ + Protein N6-acetyl-L-lysine + H2O <=> Nicotinamide + Protein lysine + O-Acetyl-ADP-ribose + H+ (R10634, EC 2.3.1.286). Catalysed by NAD-dependent protein deacetylase/lipoamidase: FPV09_02270.
* Nicotinamide D-ribonucleotide => Nicotinamide-beta-riboside. Nicotinamide D-ribonucleotide + H2O <=> Nicotinamide-beta-riboside + Orthophosphate (R02323, EC 3.1.3.5). Catalysed by 5'/3'-nucleotidase: surE.

Name of this pathway: Nicotinate and nicotinamide metabolism - Thermococcus aciditolerans
KEGG pathway them00760
Class: Metabolism > Metabolism of cofactors and vitamins
